Organism: Ustilago bromivora. Proteins placed by automatic annotation (unreviewed entries).

Sub-pathway: L-glutamate from 2-oxoglutarate and L-glutamine (NAD(+) route)
Step 1 of 1: glutamate synthase (NADH) (EC 1.4.1.14). Genes: UBRO2_02164 (A0A8H8QMM7)
  2 L-glutamate + NAD(+) = L-glutamine + 2-oxoglutarate + NADH + H(+) [RHEA:13753]

Pathway: L-glutamate biosynthesis via GLT pathway (amino-acid biosynthesis) in Ustilago bromivora.
